Inositol phosphate metabolism - Moraxella nasicaprae
KEGG pathway mnc00562
Organism: Moraxella nasicaprae (Prokaryotes > Bacteria > other Gammaproteobacteria > Moraxella)
Genes are placed on KEGG's reference pathway by orthology. The organism may not use every step.
Class: Metabolism > Carbohydrate metabolism

## Reactions
  1D-myo-Inositol 3-phosphate => myo-Inositol. 1D-myo-Inositol 3-phosphate + H2O <=> myo-Inositol + Orthophosphate (R01187, EC 3.1.3.25). Catalysed by myo-inositol-1(or 4)-monophosphatase: LU297_01055.
  Inositol 1-phosphate => myo-Inositol. Inositol 1-phosphate + H2O <=> myo-Inositol + Orthophosphate (R01185, EC 3.1.3.25). Catalysed by myo-inositol-1(or 4)-monophosphatase: LU297_01055.
  Glycerone phosphate => D-Glyceraldehyde 3-phosphate. D-Glyceraldehyde 3-phosphate <=> Glycerone phosphate (R01015, EC 5.3.1.1). Catalysed by triosephosphate isomerase (TIM): tpiA (LU297_05880).
  myo-Inositol 4-phosphate => myo-Inositol. myo-Inositol 4-phosphate + H2O <=> myo-Inositol + Orthophosphate (R01186, EC 3.1.3.25). Catalysed by myo-inositol-1(or 4)-monophosphatase: LU297_01055.
